Lipopolysaccharide biosynthesis in Bacteroides uniformis ERR2221281
Subsystem of AGORA2 Bacteroides uniformis ERR2221281, a genome-scale metabolic model of Bacteroides uniformis ERR2221281, version 2.01. It holds 30 reactions and 14 genes.

reaction | equation | compartment | EC | gene rule | PMID
KDOPSr: 3-deoxy-D-manno-octulosonic-acid 8-phosphate synthease, reversible | D-Arabinose 5-phosphate + Water + Phosphoenolpyruvate <-> 3-Deoxy-D-manno-octulosonate 8-phosphate + hydrogenphosphate | cytosol | 2.5.1.55 | ERR2221281.contigs.RAST.CDS.1191 | -
KDOPP: 3-deoxy-manno-octulosonate-8-phosphatase | Water + 3-Deoxy-D-manno-octulosonate 8-phosphate -> 3-Deoxy-D-manno-2-octulosonate + hydrogenphosphate | cytosol | 3.1.3.45 | ERR2221281.contigs.RAST.CDS.2993 | -
KDOCT2: 3-deoxy-manno-octulosonate cytidylyltransferase | CTP + 3-Deoxy-D-manno-2-octulosonate -> CMP-3-deoxy-D-manno-octulosonate + Diphosphate | cytosol | 2.7.7.38 | ERR2221281.contigs.RAST.CDS.3356 | -
CDOSKT: 3-deoxy-D-manno-octulosonic acid transferase | CMP-3-deoxy-D-manno-octulosonate + KDO-lipid IV(A) <-> CMP + proton + KDO(2)-lipid IV(A) | cytosol | 2.4.99.13 | ERR2221281.contigs.RAST.CDS.2180 | -
EDTXS1: Endotoxin Synthesis (lauroyl transferase) | Dodecanoyl-ACP (n-C12:0ACP) + KDO(2)-lipid IV(A) -> acyl carrier protein + KDO(2)-lipid IV(A) with laurate | cytosol | 2.3.1.- | ERR2221281.contigs.RAST.CDS.717 | -
EDTXS2: Endotoxin Synthesis (myristoyl transferase) | KDO(2)-lipid IV(A) with laurate + Myristoyl-ACP (n-C14:0ACP) -> acyl carrier protein + KDO(2)-lipid (A) | cytosol | 2.3.1.- | - | -
HEPT1: heptosyltransferase I (LPS core synthesis) | ADP-L-glycero-D-manno-heptose + KDO(2)-lipid (A) -> ADP + proton + heptosyl-kdo2-lipidA | cytosol | 2.4.1.- | - | -
HEPT2: heptosyltransferase II (LPS core synthesis) | ADP-L-glycero-D-manno-heptose + heptosyl-kdo2-lipidA -> ADP + proton + heptosyl-heptosyl-kdo2-lipidA | cytosol | 2.4.1.- | ERR2221281.contigs.RAST.CDS.1069 | -
HEPK1: LPS heptose kinase I (LPS core synthesis) | ATP + heptosyl-heptosyl-kdo2-lipidA -> ADP + proton + phospho-heptosyl-heptosyl-kdo2-lipidA | cytosol | 2.7.1.166 | - | -
HEPT3: heptosyltransferase III (LPS core synthesis) | ADP-L-glycero-D-manno-heptose + phospho-heptosyl-heptosyl-kdo2-lipidA -> ADP + proton + heptosyl-phospho-heptosyl-heptosyl-kdo2-lipidA | cytosol | 2.4.1.- | - | -
HEPK2: LPS heptose kinase II (LPS core synthesis) | ATP + heptosyl-phospho-heptosyl-heptosyl-kdo2-lipidA -> ADP + proton + phospho-heptosyl-phospho-heptosyl-heptosyl-kdo2-lipidA | cytosol | 2.7.1.167 | - | -
MOAT3C: 3-deoxy-D-manno-octulosonic acid transferase III (LPS core biosynthesis) | CMP-3-deoxy-D-manno-octulosonate + phospho-heptosyl-phospho-heptosyl-heptosyl-kdo2-lipidA -> CMP + proton + kdo-phospho-heptosyl-phospho-heptosyl-heptosyl-kdo2-lipidA | cytosol | 2.4.99.12 | - | -
RHAT1: rhamnosyltransferase I (LPS core biosynthesis) | dTDP-L-rhamnose + kdo-phospho-heptosyl-phospho-heptosyl-heptosyl-kdo2-lipidA -> dTDP + proton + inner core oligosaccharide lipid A (E coli) | cytosol | 2.4.1.- | - | -
GLCTR1: glucosyltransferase I (LPS core synthesis) | inner core oligosaccharide lipid A (E coli) + UDPglucose -> glucosyl-inner core oligosaccharide lipid A + proton + UDP | cytosol | 2.4.1.- | - | -
GALT1: galactosyltransferase I (LPS core synthesis) | glucosyl-inner core oligosaccharide lipid A + UDPglucose -> galactosyl-glucosyl-inner core oligosaccharide lipid A + proton + UDP | cytosol | 2.4.1.- | - | -
GLCTR2: glucosyltransferase II (LPS core synthesis) | galactosyl-glucosyl-inner core oligosaccharide lipid A + UDPglucose -> glucosyl-galactosyl-glucosyl-inner core oligosaccharide lipid A + proton + UDP | cytosol | 2.4.1.- | - | -
GLCTR3: glucosyltransferase III (LPS core synthesis) | glucosyl-galactosyl-glucosyl-inner core oligosaccharide lipid A + UDPglucose -> glucosyl-glucosyl-galactosyl-glucosyl-inner core oligosaccharide lipid A + proton + UDP | cytosol | 2.4.1.- | - | -
HEPT4: heptosyltransferase IV (LPS core synthesis) | ADP-L-glycero-D-manno-heptose + glucosyl-glucosyl-galactosyl-glucosyl-inner core oligosaccharide lipid A -> ADP + core oligosaccharide lipid A + proton | cytosol | 2.4.1.56 | - | -
MOAT: 3-deoxy-D-manno-octulosonic acid transferase | CMP-3-deoxy-D-manno-octulosonate + 2,3,23-Tetrakis(beta-hydroxymyristoyl)-D-glucosaminyl-1,6-beta-D-glucosamine 1,4-bisphosphate -> CMP + proton + KDO-lipid IV(A) | cytosol | 2.4.99.12 | ERR2221281.contigs.RAST.CDS.2180 | -
S7PIr: sedoheptulose 7-phosphate isomerase (reversible) | Sedoheptulose 7-phosphate <-> D-Glycero-D-manno-heptose 7-phosphate | cytosol | 5.3.1.- | - | -
GMHEPK: D-glycero-D-manno-heptose 7-phosphate kinase | ATP + D-Glycero-D-manno-heptose 7-phosphate -> ADP + D-Glycero-D-manno-heptose 1,7-bisphosphate + proton | cytosol | 2.7.1.167, 2.7.7.70 | - | -
GMHEPPA: D-glycero-D-manno-heptose 1,7-bisphosphate phosphatase | D-Glycero-D-manno-heptose 1,7-bisphosphate + Water -> D-Glycero-D-manno-heptose 1-phosphate + hydrogenphosphate | cytosol | 3.1.3.82, 3.1.3.83 | ERR2221281.contigs.RAST.CDS.1071 | -
GMHEPAT: D-glycero-D-manno-hepose 1-phosphate adenyltransferase | ATP + D-Glycero-D-manno-heptose 1-phosphate + proton -> ADP-D-glycero-D-manno-heptose + Diphosphate | cytosol | 2.7.1.167, 2.7.7.70 | - | -
AGMHE: ADP-D-glycero-D-manno-heptose epimerase | ADP-D-glycero-D-manno-heptose -> ADP-L-glycero-D-manno-heptose | cytosol | 5.1.3.20 | - | -
TDPDRRr: dTDP-4-dehydrorhamnose reductase, reversible | dTDP-4-dehydro-6-deoxy-L-mannose(2-) + proton + Nicotinamide adenine dinucleotide phosphate - reduced <-> dTDP-L-rhamnose + Nicotinamide adenine dinucleotide phosphate | cytosol | 1.1.1.133 | ERR2221281.contigs.RAST.CDS.2879 or ERR2221281.contigs.RAST.CDS.515 or ERR2221281.contigs.RAST.CDS.3371 | -
UHGADA: UDP-3-O-acetylglucosamine deacetylase | Water + UDP-3-O-(3-hydroxytetradecanoyl)-N-acetylglucosamine -> Acetate + UDP-3-O-(3-hydroxytetradecanoyl)-D-glucosamine | cytosol | 3.5.1.108 | - | -
U23GAAT: UDP-3-O-(3-hydroxymyristoyl)glucosamine acyltransferase | (R)-3-Hydroxytetradecanoyl-[acyl-carrier protein] + UDP-3-O-(3-hydroxytetradecanoyl)-D-glucosamine -> acyl carrier protein + proton + UDP-2,3-bis(3-hydroxytetradecanoyl)glucosamine | cytosol | 2.3.1.191 | ERR2221281.contigs.RAST.CDS.1716 | -
LPADSS: Lipid A disaccaride synthase | 2,3-Bis(3-hydroxytetradecanoyl)-beta-D-glucosaminyl 1-phosphate + UDP-2,3-bis(3-hydroxytetradecanoyl)glucosamine -> proton + Lipid A Disaccharide + UDP | cytosol | 2.4.1.182 | ERR2221281.contigs.RAST.CDS.3129 | -
TDSK: Tetraacyldisaccharide 4kinase | ATP + Lipid A Disaccharide -> ADP + proton + 2,3,23-Tetrakis(beta-hydroxymyristoyl)-D-glucosaminyl-1,6-beta-D-glucosamine 1,4-bisphosphate | cytosol | 2.7.1.130 | ERR2221281.contigs.RAST.CDS.1162 | -
USHD: UDP-sugar hydrolase | Water + UDP-2,3-bis(3-hydroxytetradecanoyl)glucosamine -> 2 proton + 2,3-Bis(3-hydroxytetradecanoyl)-beta-D-glucosaminyl 1-phosphate + UMP | cytosol | 3.6.1.45 | ERR2221281.contigs.RAST.CDS.1381 | -

Genes: ERR2221281.contigs.RAST.CDS.2180, ERR2221281.contigs.RAST.CDS.717, ERR2221281.contigs.RAST.CDS.1071, ERR2221281.contigs.RAST.CDS.1069, ERR2221281.contigs.RAST.CDS.3356, ERR2221281.contigs.RAST.CDS.2993, ERR2221281.contigs.RAST.CDS.1191, ERR2221281.contigs.RAST.CDS.3129, ERR2221281.contigs.RAST.CDS.2879, ERR2221281.contigs.RAST.CDS.515, ERR2221281.contigs.RAST.CDS.3371, ERR2221281.contigs.RAST.CDS.1162, ERR2221281.contigs.RAST.CDS.1716, ERR2221281.contigs.RAST.CDS.1381